# Protein export - Odobenus rosmarus divergens (Pacific walrus)
KEGG pathway oro03060
Organism: Odobenus rosmarus divergens (Pacific walrus) (Eukaryotes > Animals > Mammals > Carnivora)
Projected from a reference pathway through KEGG orthologs, so not all of it need apply to this organism.
Class: Genetic Information Processing > Folding, sorting and degradation

Genes:
- GET3 (101370204): ATPase ASNA1 isoform X1 [K01551; EC 7.3.2.7, 7.3.-.-]
- SRP14 (101374305): signal recognition particle subunit SRP14 [K03104]
- 101370025: signal recognition particle subunit SRP19 [K03105]
- SRP19 (101372777): signal recognition particle subunit SRP19 [K03105]
- SRP54 (101386080): signal recognition particle 54 kDa protein isoform X1 [K03106; EC 3.6.5.4]
- SRP68 (101379273): signal recognition particle subunit SRP68 [K03107]
- SRP72 (101383556): signal recognition particle subunit SRP72 [K03108]
- SRP9 (101368098): signal recognition particle subunit SRP9 [K03109]
- OXA1L (101370706): YidC/Oxa1 family membrane protein insertase [K03217]
- 101380501: protein transport protein Sec61 subunit gamma [K07342]
- 101381282: protein transport protein Sec61 subunit gamma-like [K07342]
- SEC61G (101386272): LOW QUALITY PROTEIN: protein transport protein Sec61 subunit gamma [K07342]
- SEC61B (101380040): protein transport protein Sec61 subunit beta isoform X1 [K09481]
- HSPA5 (101381213): 78 kDa glucose-regulated protein isoform X1 [K09490; EC 5.6.1.10]
- SEC63 (101366000): translocation protein SEC63 homolog isoform X1 [K09540]
- 101372764: mitochondrial inner membrane protease subunit 1 [K09647; EC 3.4.21.-]
- IMMP1L (101383884): mitochondrial inner membrane protease subunit 1 isoform X1 [K09647; EC 3.4.21.-]
- IMMP2L (105758175): mitochondrial inner membrane protease subunit 2 [K09648; EC 3.4.21.-]
- SEC61A2 (101363735): protein transport protein Sec61 subunit alpha isoform 2 isoform X1 [K10956]
- SEC61A1 (101365069): protein transport protein Sec61 subunit alpha isoform 1 [K10956]
- SRPRB (101380632): signal recognition particle receptor subunit beta [K12272]
- SEC62 (101363076): translocation protein SEC62 [K12275]
- SPCS1 (101363748): signal peptidase complex subunit 1 [K12946; EC 3.4.-.-]
- SPCS2 (101381496): signal peptidase complex subunit 2 [K12947; EC 3.4.-.-]
- SPCS3 (101375772): signal peptidase complex subunit 3 [K12948; EC 3.4.-.-]
- SEC11C (101364824): signal peptidase complex catalytic subunit SEC11C isoform X1 [K13280; EC 3.4.21.89]
- SEC11A (101368703): signal peptidase complex catalytic subunit SEC11A isoform X1 [K13280; EC 3.4.21.89]
- SRPRA (101376354): signal recognition particle receptor subunit alpha [K13431]
- SGTA (101362702): small glutamine-rich tetratricopeptide repeat-containing protein alpha [K16365]
- GET1 (101380825): tail-anchored protein insertion receptor [K22384]
- GET4 (101362704): Golgi to ER traffic protein 4 [K23387]
- BAG6 (101370094): large proline-rich protein BAG6 [K23390]
- TMEM208 (101365145): SRP-independent targeting protein 2 [K27164]
